Pathway: Propanoate metabolism - Thermotoga maritima MSB8
KEGG pathway tma00640
Organism: Thermotoga maritima MSB8 (Prokaryotes > Bacteria > Thermotogota > Thermotoga)
Projected from a reference pathway through KEGG orthologs, so not all of it need apply to this organism.
Class: Metabolism > Carbohydrate metabolism

[Reactions]
  Oxaloacetate + Propanoyl-CoA <=> 2-Methylcitrate. 2-Methylcitrate + CoA <=> Propanoyl-CoA + Oxaloacetate + H2O (R00931, EC 2.3.3.5). Catalysed by 2-methylcitrate synthase: TM0290.
  Propanoyl-CoA => 2-Oxobutanoate. 2 Oxidized ferredoxin + 2-Oxobutanoate + CoA <=> 2 Reduced ferredoxin + Propanoyl-CoA + CO2 + 2 H+ (R01199, EC 1.2.7.1). Catalysed by pyruvate ferredoxin oxidoreductase alpha subunit: TM0017; pyruvate ferredoxin oxidoreductase beta subunit: TM0018; pyruvate ferredoxin oxidoreductase delta subunit: TM0016; pyruvate ferredoxin oxidoreductase gamma subunit: TM0015.
  Propanoyl phosphate <=> Propanoyl-CoA. Propanoyl-CoA + Orthophosphate <=> Propanoyl phosphate + CoA (R00921, EC 2.3.1.8). Catalysed by phosphate acetyltransferase: TM1130; putative phosphotransacetylase: TM0375.
  Enzyme N6-(dihydrolipoyl)lysine => Enzyme N6-(lipoyl)lysine. Enzyme N6-(dihydrolipoyl)lysine + NAD+ <=> Enzyme N6-(lipoyl)lysine + NADH + H+ (R07618, EC 1.8.1.4). Catalysed by dihydrolipoyl dehydrogenase: TM0381.
  Propanoate <=> Propanoyl phosphate. ATP + Propanoate <=> ADP + Propanoyl phosphate (R01353, EC 2.7.2.1). Catalysed by acetate kinase: TM0274.
  2-Hydroxybutanoic acid <=> 2-Oxobutanoate. 2-Hydroxybutanoic acid + NAD+ <=> 2-Oxobutanoate + NADH + H+ (R01000, EC 1.1.1.27). Catalysed by L-lactate dehydrogenase: TM1867.
  Glycerone phosphate => Methylglyoxal. Glycerone phosphate <=> Methylglyoxal + Orthophosphate (R01016, EC 4.2.3.3). Catalysed by methylglyoxal synthase: TM1185.
  Hydroxyacetone => Propane-1,2-diol. Propane-1,2-diol + NAD+ <=> Hydroxyacetone + NADH + H+ (R10717, EC 1.1.1.6). Catalysed by glycerol dehydrogenase: TM0423.
  (S)-Lactaldehyde <=> Methylglyoxal. (S)-Lactaldehyde + NAD+ <=> Methylglyoxal + NADH + H+ (R10715, EC 1.1.1.6). Catalysed by glycerol dehydrogenase: TM0423.

[Compounds on the reference map, across all species]
Acetyl-CoA; Succinate; Thiamin diphosphate; Malonyl-CoA; Succinyl-CoA; beta-Alanine; Propanoyl-CoA; 2-Oxobutanoate; Glycerone phosphate; Propanoate; (S)-Lactate; 3-Oxopropanoate; (S)-Lactaldehyde; Propanal; Acrylic acid; Methylglyoxal; Propane-1,2-diol; (S)-Methylmalonyl-CoA; Propynoate; Lactoyl-CoA; Propenoyl-CoA; 3-Hydroxypropanoate; (R)-Methylmalonyl-CoA; Methylmalonate; 2-Methylcitrate; beta-Alanyl-CoA; Propanoyl phosphate; (Z)-But-2-ene-1,2,3-tricarboxylate; (2S,3R)-3-Hydroxybutane-1,2,3-tricarboxylate; Hydroxyacetone; 3-Hydroxypropionyl-CoA; Propane-1-ol; Propionyladenylate; 2-Hydroxybutanoic acid; 3-Oxopropionyl-CoA; (S)-Methylmalonate semialdehyde; Enzyme N6-(lipoyl)lysine; Enzyme N6-(dihydrolipoyl)lysine; 2-(alpha-Hydroxypropyl)thiamine diphosphate; Enzyme N6-(S-propyldihydrolipoyl)lysine; 2-Methyl-trans-aconitate

[Related pathways]
  Glycolysis / Gluconeogenesis; Citrate cycle (TCA cycle); Glycine, serine and threonine metabolism; Cysteine and methionine metabolism; Valine, leucine and isoleucine degradation; beta-Alanine metabolism; Pyruvate metabolism; C5-Branched dibasic acid metabolism; Pantothenate and CoA biosynthesis
